Organism: Caballeronia catudaia. Proteins placed by automatic annotation (unreviewed entries).

Sub-pathway: L-valine from pyruvate
Step 1 of 4: acetolactate synthase (EC 2.2.1.6). Genes: AWB75_01063 (A0A157ZPG9), AWB75_01939 (A0A158AAZ4), AWB75_01940 (A0A158ACH7)
  2 pyruvate + H(+) = (2S)-2-acetolactate + CO2 [RHEA:25249]
Step 2 of 4: ketol-acid reductoisomerase (NADP(+)) (EC 1.1.1.86); ketol-acid reductoisomerase [NAD(P)(+)] (EC 1.1.1.383). Genes: ilvC (AWB75_01938, A0A158AAE6)
  (2R)-2,3-dihydroxy-3-methylbutanoate + NADP(+) = (2S)-2-acetolactate + NADPH + H(+) [RHEA:22068]
  (2R,3R)-2,3-dihydroxy-3-methylpentanoate + NADP(+) = (S)-2-ethyl-2-hydroxy-3-oxobutanoate + NADPH + H(+) [RHEA:13493]
Step 3 of 4: dihydroxy-acid dehydratase (EC 4.2.1.9). Genes: ilvD (AWB75_03349, A0A158BEB6), ilvD (AWB75_04188, A0A158BXV6)
  (2R)-2,3-dihydroxy-3-methylbutanoate = 3-methyl-2-oxobutanoate + H2O [RHEA:24809]
  (2R,3R)-2,3-dihydroxy-3-methylpentanoate = (S)-3-methyl-2-oxopentanoate + H2O [RHEA:27694]
Step 4 of 4: branched-chain-amino-acid transaminase (EC 2.6.1.42). Genes: ilvE (AWB75_01755, A0A158A5B9)
  L-valine + 2-oxoglutarate = 3-methyl-2-oxobutanoate + L-glutamate [RHEA:24813]
  L-isoleucine + 2-oxoglutarate = (S)-3-methyl-2-oxopentanoate + L-glutamate [RHEA:24801]
  L-leucine + 2-oxoglutarate = 4-methyl-2-oxopentanoate + L-glutamate [RHEA:18321]

Pathway: L-valine biosynthesis (amino-acid biosynthesis) in Caballeronia catudaia.
